L-histidine biosynthesis in Legionella rubrilucens

Class: Amino-acid biosynthesis. Proteins placed by automatic annotation (unreviewed entries).

Sub-pathway: L-histidine from 5-phospho-alpha-D-ribose 1-diphosphate
Step 1 of 9: ATP phosphoribosyltransferase (EC 2.4.2.17). Genes: hisG (Lrub_0222, A0A0W0Y1T1)
  1-(5-phospho-beta-D-ribosyl)-ATP + diphosphate = 5-phospho-alpha-D-ribose 1-diphosphate + ATP [RHEA:18473]
Step 3 of 9: phosphoribosyl-AMP cyclohydrolase (EC 3.5.4.19); phosphoribosyl-ATP diphosphatase (EC 3.6.1.31). Genes: hisIE (Lrub_0215, A0A0W0Y1M5)
  1-(5-phospho-beta-D-ribosyl)-5'-AMP + H2O = 1-(5-phospho-beta-D-ribosyl)-5-[(5-phospho-beta-D-ribosylamino)methylideneamino]imidazole-4-carboxamide [RHEA:20049]
  1-(5-phospho-beta-D-ribosyl)-ATP + H2O = 1-(5-phospho-beta-D-ribosyl)-5'-AMP + diphosphate + H(+) [RHEA:22828]
Step 4 of 9: 1-(5-phosphoribosyl)-5-[(5-phosphoribosylamino)methylideneamino]imidazole-4-carboxamide isomerase (EC 5.3.1.16). Genes: hisA (Lrub_0217, A0A0W0Y0N4)
  1-(5-phospho-beta-D-ribosyl)-5-[(5-phospho-beta-D-ribosylamino)methylideneamino]imidazole-4-carboxamide = 5-[(5-phospho-1-deoxy-D-ribulos-1-ylimino)methylamino]-1-(5-phospho-beta-D-ribosyl)imidazole-4-carboxamide [RHEA:15469]
Step 5 of 9: imidazole glycerol-phosphate synthase (EC 4.3.2.10). Genes: hisF (Lrub_0216, A0A0W0Y1J6)
  5-[(5-phospho-1-deoxy-D-ribulos-1-ylimino)methylamino]-1-(5-phospho-beta-D-ribosyl)imidazole-4-carboxamide + L-glutamine = D-erythro-1-(imidazol-4-yl)glycerol 3-phosphate + 5-amino-1-(5-phospho-beta-D-ribosyl)imidazole-4-carboxamide + L-glutamate + H(+) [RHEA:24793]
Step 5 of 9: imidazole glycerol-phosphate synthase (EC 4.3.2.10); glutaminase (EC 3.5.1.2). Genes: hisH (Lrub_0218, A0A0W0Y1R4)
  5-[(5-phospho-1-deoxy-D-ribulos-1-ylimino)methylamino]-1-(5-phospho-beta-D-ribosyl)imidazole-4-carboxamide + L-glutamine = D-erythro-1-(imidazol-4-yl)glycerol 3-phosphate + 5-amino-1-(5-phospho-beta-D-ribosyl)imidazole-4-carboxamide + L-glutamate + H(+) [RHEA:24793]
  L-glutamine + H2O = L-glutamate + NH4(+) [RHEA:15889]
Step 6 of 9: imidazoleglycerol-phosphate dehydratase (EC 4.2.1.19); histidinol-phosphatase (EC 3.1.3.15). Genes: hisB (Lrub_0219, A0A0W0Y228)
  D-erythro-1-(imidazol-4-yl)glycerol 3-phosphate = 3-(imidazol-4-yl)-2-oxopropyl phosphate + H2O [RHEA:11040]
  L-histidinol phosphate + H2O = L-histidinol + phosphate [RHEA:14465]
Step 7 of 9: histidinol-phosphate transaminase (EC 2.6.1.9). Genes: hisC-2 (Lrub_2186, A0A0W0XS77), hisC (Lrub_0220, A0A0W0Y1W3)
  L-histidinol phosphate + 2-oxoglutarate = 3-(imidazol-4-yl)-2-oxopropyl phosphate + L-glutamate [RHEA:23744]
Step 9 of 9: histidinol dehydrogenase (EC 1.1.1.23). Genes: hisD (Lrub_0221, A0A0W0Y1A2)
  L-histidinol + 2 NAD(+) + H2O = L-histidine + 2 NADH + 3 H(+) [RHEA:20641]
